Organism: Pantoea conspicua. Proteins placed by automatic annotation (unreviewed entries).

Member: long-chain-acyl-CoA dehydrogenase (EC 1.3.8.8); medium-chain acyl-CoA dehydrogenase (EC 1.3.8.7). Genes: fadE (HA41_08575, A0A1X1BXF2)
  a long-chain 2,3-saturated fatty acyl-CoA + oxidized [electron-transfer flavoprotein] + H(+) = a long-chain (2E)-enoyl-CoA + reduced [electron-transfer flavoprotein] [RHEA:17721]
  a medium-chain 2,3-saturated fatty acyl-CoA + oxidized [electron-transfer flavoprotein] + H(+) = a medium-chain (2E)-enoyl-CoA + reduced [electron-transfer flavoprotein] [RHEA:14477]
Member: acetyl-CoA C-acyltransferase (EC 2.3.1.16). Genes: fadI (HA41_12020, A0A1X1BV91), fadA (HA41_10710, A0A1X1BW46)
  an acyl-CoA + acetyl-CoA = a 3-oxoacyl-CoA + CoA [RHEA:21564]
Member: 3-hydroxyacyl-CoA dehydrogenase (EC 1.1.1.35). Genes: HA41_10715 (A0A1X1BW07)
  a (3S)-3-hydroxyacyl-CoA + NAD(+) = a 3-oxoacyl-CoA + NADH + H(+) [RHEA:22432]

Pathway: fatty acid beta-oxidation (lipid metabolism) in Pantoea conspicua.
